Pyridoxal 5'-phosphate salvage in Ophiocordyceps unilateralis

Class: Cofactor metabolism. Proteins placed by automatic annotation (unreviewed entries).

Other members. Genes: XA68_16892 (A0A2A9P4V9)
